Amino Acid Metabolism in Nioella nitratireducens SSW136
Subsystem of EMBL GEMs Nioella nitratireducens SSW136, a genome-scale metabolic model of Nioella nitratireducens SSW136. It holds 9 reactions and 7 genes.
The model file names no subsystems; reactions are grouped by the subsystem or pathway that their identifiers have in BiGG, VMH, KEGG or MetaCyc, so a group may be only a fragment of its pathway.

1. L-alanine dehydrogenase (ALAD_L), EC 1.4.1.1
   L-Alanine + H2O + NAD+ -> H+ + NADH + Ammonium + Pyruvate  (cytosol)
   Genes: WP_071674622.1

2. Citramalate synthase (CITMS)
   Acetyl-CoA + H2O + Pyruvate -> CoA + H+ + Citramalate  (cytosol)
   Genes: WP_071675362.1

3. Citramalate dehydratase (CITCIa)
   Citramalate <-> H2O + Citraconate  (cytosol)

4. 3-methylmalate hydratase (CITCIb), EC 4.2.1.35
   H2O + Citraconate <-> D-erythro-3-Methylmalate  (cytosol)

5. 3-methylmalate dehydrogenase (3MMD), EC 1.1.1
   NAD+ + D-erythro-3-Methylmalate -> H+ + NADH + 2-methyl-3-oxosuccinate  (cytosol)
   Genes: WP_071675530.1

6. 2-methyl-3-oxosuccinate decarboxylation (MOSDC), EC 4.1.1.3
   H+ + 2-methyl-3-oxosuccinate -> 2-Oxobutanoate + CO2  (cytosol)
   Genes: none (spontaneous)

7. Ornithine transacetylase (ORNTAC), EC 2.3.1.35
   N2-Acetyl-L-ornithine + L-Glutamate <-> N-Acetyl-L-glutamate + Ornithine  (cytosol)
   Genes: WP_071675223.1 or WP_071675472.1

8. Phenylacetate-CoA ligase (hydroxyphenylacetate) (PACCOAL2), EC 6.2.1.-
   ATP + CoA + 4-Hydroxyphenylacetate -> AMP + Diphosphate + 4 Hydroxyphenylacetyl CoA C29H42N7O18P3S  (cytosol)
   Genes: WP_071674720.1 or WP_071675299.1

9. Phenylacetate-CoA ligase (indoleacetate) (PACCOAL3)
   ATP + CoA + Indole 3 acetate -> AMP + Diphosphate + S-2-(indol-3-yl)acetyl-CoA  (cytosol)
   Genes: WP_071674720.1 or WP_071675299.1